Organism: Beta vulgaris subsp. vulgaris
Source: MapMan bin assignment (MapMan store resource 534)

Genes assigned to this bin (1):
- bv4_087070_frts

MapMan bin: Nutrient uptake > nitrogen assimilation > nitrate assimilation > nitrite reductase
Identifier: 25.1.3.2
Parent bin: Nutrient uptake > nitrogen assimilation > nitrate assimilation
